# Phytohormone action > strigolactone > biosynthesis > oxidoreductase (LBO)

Organism: Carpinus fangiana
Source: MapMan bin assignment (PLAZA 5.0)

Genes assigned to this bin (1):
- Cfa015370

Identifier: 11.9.1.5
Parent bin: Phytohormone action > strigolactone > biosynthesis
